Urate degradation in Tabrizicola oligotrophica

Class: Purine metabolism. Proteins placed by automatic annotation (unreviewed entries).

Other members. Genes: puuE (G4Z14_10325, A0A6M0QUL2)
